Pathway: Amino sugar and nucleotide sugar metabolism - Stieleria neptunia
KEGG pathway snep00520
Organism: Stieleria neptunia (Prokaryotes > Bacteria > Planctomycetota > Stieleria)
Genes are placed on KEGG's reference pathway by orthology. The organism may not use every step.
Class: Metabolism > Glycan biosynthesis and metabolism

UDP-Glc biosynthesis, Glc => UDP-Glc (module M00549, complete in this genome)
(1) alpha-D-Glucose => alpha-D-Glucose 6-phosphate. ATP + alpha-D-Glucose <=> ADP + alpha-D-Glucose 6-phosphate (R01786, EC 2.7.1.2). Catalysed by glucokinase: glcK_1 (Enr13x_05780), glcK_2 (Enr13x_13970), mak (Enr13x_59030), glcK_3 (Enr13x_69180).
(2) alpha-D-Glucose 6-phosphate <=> D-Glucose 1-phosphate. D-Glucose 1-phosphate <=> alpha-D-Glucose 6-phosphate (R00959, EC 5.4.2.2). Catalysed by phosphoglucomutase: pgcA (Enr13x_61170).
(3) D-Glucose 1-phosphate <=> UDP-glucose. UTP + D-Glucose 1-phosphate <=> Diphosphate + UDP-glucose (R00289, EC 2.7.7.9). Catalysed by UTP--glucose-1-phosphate uridylyltransferase: gtaB (Enr13x_19640), Enr13x_49920.

GDP-Man biosynthesis, Fru-6P => GDP-Man (module M01000, complete in this genome)
(1) D-Fructose 6-phosphate <=> D-Mannose 6-phosphate. D-Mannose 6-phosphate <=> D-Fructose 6-phosphate (R00772, EC 5.3.1.8). Catalysed by mannose-6-phosphate isomerase: yvyI (Enr13x_24780).
(2) D-Mannose 6-phosphate <=> D-Mannose 1-phosphate (R01818, EC 5.4.2.8). Catalysed by phosphomannomutase: glmM (Enr13x_61160).
(3) D-Mannose 1-phosphate <=> GDP-mannose. GTP + D-Mannose 1-phosphate <=> Diphosphate + GDP-mannose (R00885, EC 2.7.7.13). Catalysed by mannose-1-phosphate guanylyltransferase: manC (Enr13x_64580).

UDP-GlcA/GalA biosynthesis, UDP-Glc => UDP-GlcA => UDP-GalA (module M00999, complete in this genome)
(1) UDP-glucose => UDP-glucuronate. UDP-glucose + H2O + 2 NAD+ <=> UDP-glucuronate + 2 NADH + 2 H+ (R00286, EC 1.1.1.22). Catalysed by UDPglucose 6-dehydrogenase: tuaD (Enr13x_40780).
(2) UDP-glucuronate <=> UDP-D-galacturonate (R01385, EC 5.1.3.6). Catalysed by UDP-glucuronate 4-epimerase: strE_2 (Enr13x_29870).

Further reactions
D-Fructose 6-phosphate => D-Glucosamine 6-phosphate. L-Glutamine + D-Fructose 6-phosphate <=> L-Glutamate + D-Glucosamine 6-phosphate (R00768, EC 2.6.1.16). Catalysed by glutamine---fructose-6-phosphate transaminase (isomerizing): glmS (Enr13x_64980).
N-Acetyl-alpha-D-glucosamine 1-phosphate => UDP-N-acetyl-alpha-D-glucosamine. UTP + N-Acetyl-alpha-D-glucosamine 1-phosphate <=> Diphosphate + UDP-N-acetyl-alpha-D-glucosamine (R00416, EC 2.7.7.23). Catalysed by UDP-N-acetylglucosamine pyrophosphorylase: glmU_1 (Enr13x_18280).
UDP-N-acetyl-3-(1-carboxyvinyl)-D-glucosamine => UDP-N-acetylmuramate. UDP-N-acetylmuramate + NAD+ <=> UDP-N-acetyl-3-(1-carboxyvinyl)-D-glucosamine + NADH + H+ (R03191, EC 1.3.1.98). Catalysed by UDP-N-acetylmuramate dehydrogenase: murB (Enr13x_03270).
UDP-N-acetyl-3-(1-carboxyvinyl)-D-glucosamine => UDP-N-acetylmuramate. UDP-N-acetylmuramate + NADP+ <=> UDP-N-acetyl-3-(1-carboxyvinyl)-D-glucosamine + NADPH + H+ (R03192, EC 1.3.1.98). Catalysed by UDP-N-acetylmuramate dehydrogenase: murB.
UDP-glucuronate => UDP-D-xylose. UDP-glucuronate <=> UDP-D-xylose + CO2 (R01384, EC 4.1.1.35). Catalysed by UDP-glucuronate decarboxylase: Enr13x_41720.
alpha-D-Galactose 1-phosphate <=> UDP-alpha-D-galactose. UDP-glucose + alpha-D-Galactose 1-phosphate <=> D-Glucose 1-phosphate + UDP-alpha-D-galactose (R00955, EC 2.7.7.12). Catalysed by UDPglucose--hexose-1-phosphate uridylyltransferase: galT (Enr13x_19270).
UDP-glucose <=> UDP-alpha-D-galactose (R00291, EC 5.1.3.2). Catalysed by UDP-glucose 4-epimerase: strE_1 (Enr13x_08000), galE_2 (Enr13x_77990).
D-Glucosamine 6-phosphate => D-Fructose 6-phosphate. D-Glucosamine 6-phosphate + H2O <=> D-Fructose 6-phosphate + Ammonia (R00765, EC 3.5.99.6). Catalysed by glucosamine-6-phosphate deaminase: nagB_1 (Enr13x_05770), nagB_2 (Enr13x_15150), nagB_3 (Enr13x_76020).
UDP-N-acetyl-alpha-D-glucosamine <=> UDP-N-acetyl-D-mannosamine (R00420, EC 5.1.3.14). Catalysed by UDP-N-acetylglucosamine 2-epimerase (non-hydrolysing): wbpI (Enr13x_29910), wecB (Enr13x_46970).
N-Acetyl-D-glucosamine <=> N-Acetyl-D-mannosamine (R01207, EC 5.1.3.8). Catalysed by N-acylglucosamine 2-epimerase: bfce (Enr13x_03810).
N-Acetyl-D-glucosamine 6-phosphate => D-Glucosamine 6-phosphate. N-Acetyl-D-glucosamine 6-phosphate + H2O <=> D-Glucosamine 6-phosphate + Acetate (R02059, EC 3.5.1.25). Catalysed by N-acetylglucosamine-6-phosphate deacetylase: nagA (Enr13x_15140).
alpha-D-Glucose 6-phosphate <=> beta-D-Fructose 6-phosphate (R02740, EC 5.3.1.9). Catalysed by glucose-6-phosphate isomerase: pgi_1 (Enr13x_35270), pgi_2 (Enr13x_71700).
alpha-D-Glucose 6-phosphate <=> D-Fructose 6-phosphate (R13199, EC 5.3.1.9). Catalysed by glucose-6-phosphate isomerase: pgi_1, pgi_2.
D-Glucose 1-phosphate <=> ADP-glucose. ATP + D-Glucose 1-phosphate <=> Diphosphate + ADP-glucose (R00948, EC 2.7.7.27). Catalysed by glucose-1-phosphate adenylyltransferase: glgC_1 (Enr13x_22800), glgC_2 (Enr13x_70460).
D-Glucose 1-phosphate <=> CDP-glucose. CTP + D-Glucose 1-phosphate <=> Diphosphate + CDP-glucose (R00956, EC 2.7.7.33). Catalysed by glucose-1-phosphate cytidylyltransferase: rfbF (Enr13x_38680).
D-Glucose 1-phosphate => dTDP-glucose. dTTP + D-Glucose 1-phosphate <=> Diphosphate + dTDP-glucose (R02328, EC 2.7.7.24). Catalysed by glucose-1-phosphate thymidylyltransferase: rmlA (Enr13x_18210), rmlA2 (Enr13x_30780).
GDP-mannose <=> GDP-L-galactose (R00889, EC 5.1.3.18). Catalysed by GDP-D-mannose 3', 5'-epimerase: gerKI (Enr13x_38810).
GDP-mannose <=> GDP-L-gulose (R07672, EC 5.1.3.18). Catalysed by GDP-D-mannose 3', 5'-epimerase: gerKI.
D-Fructose => D-Fructose 6-phosphate. ATP + D-Fructose <=> ADP + D-Fructose 6-phosphate (R00760, EC 2.7.1.4). Catalysed by fructokinase: iolC_1 (Enr13x_03520).

Modules complete in this genome
UDP-Glc biosynthesis, Glc => UDP-Glc (M00549)
UDP-GlcA/GalA biosynthesis, UDP-Glc => UDP-GlcA => UDP-GalA (M00999)
GDP-Man biosynthesis, Fru-6P => GDP-Man (M01000)
